A KEGG organism pathway
Organism: Drosophila serrata (Eukaryotes > Animals > Insects > Diptera)
Derived from the reference map by orthology, which does not show that the pathway is active here.

Interactions and regulation (reference wiring, genes placed by orthology):
Key: -> activation, -| inhibition, => induced expression, =| repressed expression, --- binding, -+- dissociation, ..> indirect effect, -/- lost interaction, ... state change.
Col4a1/vkg -> mys
LanB2 group (LanB2, LanB1, wb, LanA) -> mys
Col4a1/vkg -> mys
LanB2 group -> mys
LanB2 group -> mys
Tsp/110185915 [THBS2S] -> mys
Col4a1/vkg -> mys
Col4a1/vkg -> mys
LanB2 group -> mys
LanB2 group -> 110182456 [SV2]
Col4a1/vkg -> mys
Col4a1/vkg -> mys
LanB2 group -> mys
LanB2 group -> Dg
LanB2 group -> mys

Genes:
Col4a1 (110182345): collagen alpha-1(IV) chain [K06237]
vkg (110182349): collagen alpha-1(IV) chain [K06237]
wb (110185984): LOW QUALITY PROTEIN: laminin subunit alpha-1 [K05637]
LanA (110184792): laminin subunit alpha [K06240]
LanB1 (110176842): laminin subunit beta-1 [K05636]
LanB2 (110190503): laminin subunit gamma-1 [K05635]
Tsp (110185566): uncharacterized protein LOC110185566 [K04659]
110185915: cartilage oligomeric matrix protein-like [K04659]
Hml (110190187): hemocytin [K03900]
mys (110182187): integrin beta-PS isoform X1 [K05719]
110182456: organic cation/carnitine transporter 7 [K06258]
Dg (110188927): LOW QUALITY PROTEIN: uncharacterized protein LOC110188927 [K06265]

This pathway is ECM-receptor interaction - Drosophila serrata.
KEGG pathway dsr04512
Class: Environmental Information Processing > Signaling molecules and interaction
